2-dehydro-3-deoxy-D-gluconate degradation in Kluyvera genomosp. 2

Class: Carbohydrate acid metabolism. Proteins placed by automatic annotation (unreviewed entries).

Sub-pathway: D-glyceraldehyde 3-phosphate and pyruvate from 2-dehydro-3-deoxy-D-gluconate
Step 2 of 2: 2-dehydro-3-deoxy-phosphogluconate aldolase (EC 4.1.2.14); 2-dehydro-3-deoxy-phosphogluconate/2-dehydro-3-deoxy-6-phosphogalactonate aldolase (EC 4.1.2.55); (4S)-4-hydroxy-2-oxoglutarate aldolase (EC 4.1.3.42). Genes: C8256_14125 (A0A2T2Y0T5)
  2-dehydro-3-deoxy-6-phospho-D-gluconate = D-glyceraldehyde 3-phosphate + pyruvate [RHEA:17089]
  (4S)-4-hydroxy-2-oxoglutarate = glyoxylate + pyruvate [RHEA:35639]
